FoF1-type ATP synthase in Citrifermentans bremense R4

Genome GCF_014218275.1 (Thermodesulfobacteriota); 9 of 12 orthologous groups present.

- AtpA, FoF1-type ATP synthase, alpha subunit (COG0056; EC 7.1.2.2): GEOBRER4_RS19490 (WP_085814597.1, 502 aa)
- AtpD, FoF1-type ATP synthase, beta subunit (COG0055; EC 7.1.2.2): GEOBRER4_RS19480 (WP_085814600.1, 470 aa)
- AtpG, FoF1-type ATP synthase, gamma subunit (COG0224; EC 7.1.2.2): GEOBRER4_RS19485 (WP_085814598.1, 287 aa)
- AtpH, FoF1-type ATP synthase, delta subunit (COG0712; EC 7.1.2.2): GEOBRER4_RS19495 (WP_185243628.1, 180 aa)
- AtpC, FoF1-type ATP synthase, epsilon subunit (COG0355; EC 7.1.2.2): GEOBRER4_RS19475 (WP_085814602.1, 138 aa)
- AtpB, FoF1-type ATP synthase, membrane subunit a (COG0356; EC 7.1.2.2): GEOBRER4_RS19380 (WP_085814620.1, 229 aa)
- AtpF, FoF1-type ATP synthase, membrane subunit b or b' (COG0711; EC 7.1.2.2): GEOBRER4_RS19500 (WP_185243629.1, 199 aa), GEOBRER4_RS19505 (WP_085815195.1, 141 aa)
- AtpE, FoF1-type ATP synthase, membrane subunit c/Archaeal/vacuolar-type H+-ATPase, subunit K (COG0636; EC 7.1.2.2): GEOBRER4_RS19385 (WP_012532358.1, 91 aa)
- AtpZ, FoF1-type ATP synthase AtpZ/Atp1/AtpQ subunit, putative Ca2+/Mg2+ transporter (COG5336; EC 7.1.2.2): GEOBRER4_RS19370 (WP_085814622.1, 80 aa)
Not found in this genome: AtpI (COG3312), Atp1 (COG5756), AtpR (COG5757)
